MapMan bin: RNA processing > pre-RNA splicing > U2-type-intron-specific major spliceosome > U6-associated LSm accessory ribonucleoprotein complex > component LSm8
Species: Arabidopsis thaliana
Database: MapMan bin assignment (MapMan store resource 532)
Identifier: 16.1.1.7.8
Parent bin: RNA processing > pre-RNA splicing > U2-type-intron-specific major spliceosome > U6-associated LSm accessory ribonucleoprotein complex

Genes assigned to this bin (1):
- LSM8 (Small nuclear ribonucleoprotein family protein)
